AGORA2 Pseudomonas fluorescens F113: Peptide metabolism
Organism: Pseudomonas fluorescens F113
18 reactions and 3 genes.
Reactions are grouped by the subsystem they have in other AGORA2 strains.

reaction | equation | compartment | EC | gene rule | PMID
Hydrolysis of L-alanyl-L-aspartate | L-alanyl-L-aspartate + Water <=> L-alanine + L-aspartate | cytoplasm | 3.4.11.23 | PSF113_RS36065 or PSF113_RS54395 or PSF113_RS48880 | -
Hydrolysis of L-alanyl-L-glutamine | L-alanyl-L-glutamine + Water <=> L-alanine + L-glutamine | cytoplasm | 3.4.11.23 | PSF113_RS36065 or PSF113_RS54395 or PSF113_RS48880 | -
Hydrolysis of L-alanyl-L-glutamate | L-alanyl-L-glutamate + Water <=> L-alanine + L-glutamate | cytoplasm | 3.4.11.23 | PSF113_RS36065 or PSF113_RS54395 or PSF113_RS48880 | -
Hydrolysis of L-alanylglycine | L-alanylglycine + Water <=> L-alanine + Glycine | cytoplasm | 3.4.11.23 | PSF113_RS36065 or PSF113_RS54395 or PSF113_RS48880 | -
Hydrolysis of L-alanyl-L-histidine | L-alanyl-L-histidine + Water <=> L-alanine + L-histidine | cytoplasm | 3.4.11.23 | PSF113_RS36065 or PSF113_RS54395 or PSF113_RS48880 | -
Hydrolysis of L-alanyl-L-leucine | L-alanyl-L-leucine + Water <=> L-alanine + L-leucine | cytoplasm | 3.4.11.23 | PSF113_RS36065 or PSF113_RS54395 or PSF113_RS48880 | -
Hydrolysis of L-alanyl-L-threonine | L-alanyl-L-threonine + Water <=> L-alanine + L-threonine | cytoplasm | 3.4.11.23 | PSF113_RS36065 or PSF113_RS54395 or PSF113_RS48880 | -
Hydrolysis of L-methionyl-L-alanine | Water + L-methionyl-L-alanine <=> L-alanine + L-methionine | cytoplasm | 3.4.11.23 | PSF113_RS36065 or PSF113_RS54395 or PSF113_RS48880 | -
Hydrolysis of Glycyl-L-methionine | Glycyl-L-methionine + Water <=> Glycine + L-methionine | cytoplasm | 3.4.11.23 | PSF113_RS36065 or PSF113_RS54395 or PSF113_RS48880 | -
Hydrolysis of Glycyl-L-asparagine | Glycyl-L-asparagine + Water <=> L-asparagine + Glycine | cytoplasm | 3.4.11.23 | PSF113_RS36065 or PSF113_RS54395 or PSF113_RS48880 | -
Hydrolysis of Glycyl-L-aspartate | Glycyl-L-aspartate + Water <=> L-aspartate + Glycine | cytoplasm | 3.4.11.23 | PSF113_RS36065 or PSF113_RS54395 or PSF113_RS48880 | -
Hydrolysis of Glycyl-L-glutamine | Glycyl-L-glutamine + Water <=> L-glutamine + Glycine | cytoplasm | 3.4.11.23 | PSF113_RS36065 or PSF113_RS54395 or PSF113_RS48880 | -
Hydrolysis of Glycyl-L-glutamate | Glycyl-L-glutamate + Water <=> L-glutamate + Glycine | cytoplasm | 3.4.11.23 | PSF113_RS36065 or PSF113_RS54395 or PSF113_RS48880 | -
Hydrolysis of Glycylleucine | Glycylleucine + Water <=> Glycine + L-leucine | cytoplasm | 3.4.11.2 | PSF113_RS36065 or PSF113_RS54395 or PSF113_RS48880 | -
Hydrolysis of Glycylphenylalanine | Glycylphenylalanine + Water <=> Glycine + L-phenylalanine | cytoplasm | 3.4.11.2 | PSF113_RS36065 or PSF113_RS54395 or PSF113_RS48880 | -
Hydrolysis of Prolylglycine | Glycylproline + Water <=> Glycine + L-proline | cytoplasm | 3.4.13.18 | PSF113_RS36065 or PSF113_RS54395 or PSF113_RS48880 | -
Hydrolysis of Glycyl-L-tyrosine | Glycyl-L-tyrosine + Water <=> Glycine + L-tyrosine | cytoplasm | 3.4.11.23 | PSF113_RS36065 or PSF113_RS54395 or PSF113_RS48880 | -
Gly-Cys aminopeptidase | Gly-Cys + Water => L-cysteine + Glycine | cytoplasm | - | PSF113_RS36065 or PSF113_RS54395 or PSF113_RS48880 | -

Genes: PSF113_RS36065, PSF113_RS54395, PSF113_RS48880